Oxidoreductases: acting on the CH-CH group of donors (EC 1.3) in the metabolic network rhea_PSEPK of Pseudomonas putida (strain ATCC 47054 / DSM 6125 / CFBP 8728 / NCIMB 11950 / KT2440)

- pyrroloquinoline-quinone synthase: H(+) + pyrroloquinoline quinone + 2 H2O2 + 2 H2O <=> 6-(2-amino-2-carboxyethyl)-7,8-dioxo-1,2,3,4,7,8-hexahydroquinoline-2,4-dicarboxylate + 3 O2 [generic compartment 1]. Genes: PP_0378. EC 1.3.3.11
- UDP-N-acetylmuramate dehydrogenase: UDP-N-acetyl-alpha-D-muramate + NADP(+) <=> NADPH + H(+) + UDP-N-acetyl-3-O-(1-carboxyvinyl)-alpha-D-glucosamine [generic compartment 1]. Genes: PP_1904. EC 1.3.1.98
- enoyl-[acyl-carrier-protein] reductase (NADH): a (2E)-enoyl-[ACP] + NADH <=> a 2,3-saturated acyl-[ACP] + NAD(+) [generic compartment 1]. Genes: PP_4635. EC 1.3.1.9
- dihydroorotate dehydrogenase (quinone): (S)-dihydroorotate + a quinone <=> orotate + a quinol [generic compartment 1]. Genes: PP_2095. EC 1.3.5.2
- tRNA-dihydrouridine(20) synthase [NAD(P)(+)]: uridine(20) in tRNA + NADPH <=> 5,6-dihydrouridine(20) in tRNA + NADP(+) [generic compartment 1]. Genes: PP_2169. EC 1.3.1.91
- tRNA-dihydrouridine(20) synthase [NAD(P)(+)]: uridine(20) in tRNA + NADH <=> 5,6-dihydrouridine(20) in tRNA + NAD(+) [generic compartment 1]. Genes: PP_2169. EC 1.3.1.91
- tRNA-dihydrouridine(20a/20b) synthase [NAD(P)(+)]: uridine(20a) in tRNA + NADPH <=> 5,6-dihydrouridine(20a) in tRNA + NADP(+) [generic compartment 1]. Genes: PP_2169. EC 1.3.1.90
- tRNA-dihydrouridine(20a/20b) synthase [NAD(P)(+)]: uridine(20a) in tRNA + NADH <=> 5,6-dihydrouridine(20a) in tRNA + NAD(+) [generic compartment 1]. Genes: PP_2169. EC 1.3.1.90
- tRNA-dihydrouridine(16/17) synthase [NAD(P)(+)]: 5,6-dihydrouridine(16) in tRNA + NADP(+) <=> uridine(16) in tRNA + NADPH [generic compartment 1]. Genes: PP_1981. EC 1.3.1.88
- tRNA-dihydrouridine(16/17) synthase [NAD(P)(+)]: 5,6-dihydrouridine(16) in tRNA + NAD(+) <=> uridine(16) in tRNA + NADH [generic compartment 1]. Genes: PP_1981. EC 1.3.1.88
- precorrin-2 dehydrogenase: NADH + 2 H(+) + sirohydrochlorin <=> NAD(+) + precorrin-2 [generic compartment 1]. Genes: PP_3999. EC 1.3.1.76
- coproporphyrinogen oxidase: 2 CO2 + protoporphyrinogen IX + 2 H2O <=> 2 H(+) + O2 + coproporphyrinogen III [generic compartment 1]. Genes: PP_0073. EC 1.3.3.3
